Organism: Fusarium pseudocircinatum. Proteins placed by automatic annotation (unreviewed entries).

Member: triose-phosphate isomerase (EC 5.3.1.1). Genes: FPCIR_10602 (A0A8H5KW16)
  D-glyceraldehyde 3-phosphate = dihydroxyacetone phosphate [RHEA:18585]
Member: phosphoenolpyruvate carboxykinase (ATP) (EC 4.1.1.49). Genes: FPCIR_13442 (A0A8H5NRY6)
  oxaloacetate + ATP = phosphoenolpyruvate + ADP + CO2 [RHEA:18617]
Member: pyruvate carboxylase (EC 6.4.1.1). Genes: FPCIR_13338 (A0A8H5NT59)
  hydrogencarbonate + pyruvate + ATP = oxaloacetate + ADP + phosphate + H(+) [RHEA:20844]

Pathway: gluconeogenesis (carbohydrate biosynthesis) in Fusarium pseudocircinatum.
